# Acarbose and validamycin biosynthesis - Xanthomonas prunicola
KEGG pathway xpr00525
Organism: Xanthomonas prunicola (Prokaryotes > Bacteria > other Gammaproteobacteria > Xanthomonas)
Projected from a reference pathway through KEGG orthologs, so not all of it need apply to this organism.
Class: Metabolism > Biosynthesis of other secondary metabolites

## Reactions
- D-Glucose 1-phosphate => dTDP-glucose. dTTP + D-Glucose 1-phosphate <=> Diphosphate + dTDP-glucose (R02328, EC 2.7.7.24). Catalysed by glucose-1-phosphate thymidylyltransferase: rfbA (MUG10_14005).
- dTDP-glucose => dTDP-4-oxo-6-deoxy-D-glucose. dTDP-glucose <=> dTDP-4-oxo-6-deoxy-D-glucose + H2O (R06513, EC 4.2.1.46). Catalysed by dTDP-glucose 4,6-dehydratase: rfbB (MUG10_14000).
